EMBL GEMs Thiohalorhabdus denitrificans HL 19: Glycolysis / Gluconeogenesis
Organism: Thiohalorhabdus denitrificans HL 19
18 reactions and 32 genes.
The model file names no subsystems; reactions are grouped by the subsystem or pathway that their identifiers have in BiGG, VMH, KEGG or MetaCyc, so a group may be only a fragment of its pathway.

reaction | equation | compartment | EC | gene rule | PMID
ENO: Enolase | D-Glycerate 2-phosphate <=> H2O + Phosphoenolpyruvate | cytosol | 4.2.1.11 | WP_054964846.1 | -
PYK: Pyruvate kinase | ADP + H+ + Phosphoenolpyruvate => ATP + Pyruvate | cytosol | 2.7.1.40 | WP_054965069.1 or WP_054966150.1 | -
PPS: Phosphoenolpyruvate synthase | ATP + H2O + Pyruvate => AMP + 2 H+ + Phosphoenolpyruvate + Phosphate | cytosol | 2.7.9.2 | WP_054966528.1 | -
GCCc: Glycine-cleavage complex | NAD+ + Dihydrolipolprotein => H+ + NADH + Lipoylprotein | cytosol | 1.8.1.4 | WP_054964868.1 or WP_054966628.1 or (WP_054964859.1 and WP_054966509.1 and WP_054966510.1 and WP_054966812.1) | -
HEX1: Hexokinase (D-glucose:ATP) | ATP + D-Glucose => ADP + D-Glucose 6-phosphate + H+ | cytosol | 2.7.1.2 | WP_054966453.1 | -
PGI: Glucose-6-phosphate isomerase | D-Glucose 6-phosphate <=> D-Fructose 6-phosphate | cytosol | 5.3.1.9 | WP_054966458.1 | -
PFK: Phosphofructokinase | ATP + D-Fructose 6-phosphate => ADP + D-Fructose 1,6-bisphosphate + H+ | cytosol | 2.7.1.11 | WP_054964799.1 or WP_054966359.1 | -
FBA: Fructose-bisphosphate aldolase | D-Fructose 1,6-bisphosphate <=> Dihydroxyacetone phosphate + Glyceraldehyde 3-phosphate | cytosol | 4.1.2.13 | WP_054965070.1 or WP_054967094.1 | -
TPI: Triose-phosphate isomerase | Dihydroxyacetone phosphate <=> Glyceraldehyde 3-phosphate | cytosol | 5.3.1.1 | WP_054964709.1 | -
GAPD: Glyceraldehyde-3-phosphate dehydrogenase | Glyceraldehyde 3-phosphate + NAD+ + Phosphate <=> 3-Phospho-D-glyceroyl phosphate + H+ + NADH | cytosol | 1.2.1.59 | WP_054965067.1 | -
PGK: Phosphoglycerate kinase | 3-Phospho-D-glycerate + ATP <=> 3-Phospho-D-glyceroyl phosphate + ADP | cytosol | 2.7.2.3 | WP_054964709.1 or WP_054965068.1 | -
FBP: Fructose-bisphosphatase | D-Fructose 1,6-bisphosphate + H2O => D-Fructose 6-phosphate + Phosphate | cytosol | 3.1.3.11 | WP_054964946.1 or WP_054964991.1 or WP_054965065.1 | -
PGM: Phosphoglycerate mutase | D-Glycerate 2-phosphate <=> 3-Phospho-D-glycerate | cytosol | 5.4.2.12 | WP_054964678.1 or WP_054965290.1 or WP_054967024.1 or WP_082432752.1 | -
GLBRAN2: 1,4-alpha-glucan branching enzyme (glycogen -> bglycogen) | Glycogen => Branching glycogen | cytosol | 2.4.1.18 | WP_054966067.1 | -
GLDBRAN2: Glycogen debranching enzyme (bglycogen -> glycogen) | Branching glycogen => Glycogen | cytosol | 2.4.1.18 | - | -
GLCP: Glycogen phosphorylase | Glycogen + Phosphate => D-Glucose 1-phosphate | cytosol | - | WP_054966067.1 or WP_054966071.1 | -
GLGC: Glucose-1-phosphate adenylyltransferase | ATP + D-Glucose 1-phosphate + H+ => ADPglucose + Diphosphate | cytosol | 2.7.7.27 | WP_054964753.1 or WP_054966068.1 | -
GLCS1: Glycogen synthase (ADPGlc) | ADPglucose => ADP + Glycogen + H+ | cytosol | 2.4.1.21 | WP_054966066.1 or WP_054966780.1 | -

Genes: WP_054964846.1, WP_054965070.1, WP_054967094.1, WP_054964946.1, WP_054964991.1, WP_054965065.1, WP_054965067.1, WP_054964868.1, WP_054966628.1, WP_054964859.1, WP_054966509.1, WP_054966510.1, WP_054966812.1, WP_054966067.1, WP_054966071.1, WP_054966066.1, WP_054966780.1, WP_054964753.1, WP_054966068.1, WP_054966453.1, WP_054964799.1, WP_054966359.1, WP_054966458.1, WP_054964709.1, WP_054965068.1, WP_054964678.1, WP_054965290.1, WP_054967024.1, WP_082432752.1, WP_054966528.1, WP_054965069.1, WP_054966150.1